Organism: Agrobacterium fabrum str. C58. Proteins placed by automatic annotation (unreviewed entries).

Sub-pathway: isocitrate from oxaloacetate
Step 1 of 2: citrate synthase (unknown stereospecificity) (EC 2.3.3.16); citrate (Si)-synthase (EC 2.3.3.1). Genes: cisY (Atu1392, A9CJ53), Atu5306 (Q7D3E3)
  oxaloacetate + acetyl-CoA + H2O = citrate + CoA + H(+) [RHEA:16845]
Step 2 of 2: aconitate hydratase (EC 4.2.1.3); 2-methylisocitrate dehydratase (EC 4.2.1.99). Genes: acnA (Atu2685, A9CHH6)
  citrate = D-threo-isocitrate [RHEA:10336]
  (2S,3R)-3-hydroxybutane-1,2,3-tricarboxylate = 2-methyl-cis-aconitate + H2O [RHEA:17941]

Sub-pathway: succinate from succinyl-CoA (ligase route)
Step 1 of 1: succinate--CoA ligase (ADP-forming) (EC 6.2.1.5); succinate--CoA ligase (GDP-forming) (EC 6.2.1.4). Genes: sucD (Atu2637, A9CHK0)
  succinate + ATP + CoA = succinyl-CoA + ADP + phosphate [RHEA:17661]
  GTP + succinate + CoA = succinyl-CoA + GDP + phosphate [RHEA:22120]

Sub-pathway: fumarate from succinate (eukaryal route)
Step 1 of 1: succinate dehydrogenase (EC 1.3.5.1). Genes: sdhA (Atu2643, A9CHJ8), sdhB (Atu2642, A9CHJ9)
  a quinone + succinate = fumarate + a quinol [RHEA:40523]

Not placed at a step:
Other members. Genes: sdhD (Atu2644, A9CHJ7), Atu4851 (Q7CW14), Atu5307 (Q7D3E2)

Pathway: tricarboxylic acid cycle (carbohydrate metabolism) in Agrobacterium fabrum str. C58.
